IMP biosynthesis via de novo pathway in Elsinoe ampelina

Class: Purine metabolism. Proteins placed by automatic annotation (unreviewed entries).

Sub-pathway: 5-amino-1-(5-phospho-D-ribosyl)imidazole from N(2)-formyl-N(1)-(5-phospho-D-ribosyl)glycinamide
Step 1 of 2: phosphoribosylformylglycinamidine synthase (EC 6.3.5.3). Genes: BDZ85DRAFT_31246 (A0A6A6G5U8)
  N(2)-formyl-N(1)-(5-phospho-beta-D-ribosyl)glycinamide + L-glutamine + ATP + H2O = 2-formamido-N(1)-(5-O-phospho-beta-D-ribosyl)acetamidine + L-glutamate + ADP + phosphate + H(+) [RHEA:17129]
Step 2 of 2: phosphoribosylformylglycinamidine cyclo-ligase (EC 6.3.3.1). Genes: BDZ85DRAFT_213853 (A0A6A6GK42)
  2-formamido-N(1)-(5-O-phospho-beta-D-ribosyl)acetamidine + ATP = 5-amino-1-(5-phospho-beta-D-ribosyl)imidazole + ADP + phosphate + H(+) [RHEA:23032]

Sub-pathway: 5-amino-1-(5-phospho-D-ribosyl)imidazole-4-carboxylate from 5-amino-1-(5-phospho-D-ribosyl)imidazole (carboxylase route)
Step 1 of 1: phosphoribosylaminoimidazole carboxylase (EC 4.1.1.21). Genes: BDZ85DRAFT_228540 (A0A6A6GQ03)
  5-amino-1-(5-phospho-D-ribosyl)imidazole-4-carboxylate + H(+) = 5-amino-1-(5-phospho-beta-D-ribosyl)imidazole + CO2 [RHEA:10792]

Sub-pathway: 5-amino-1-(5-phospho-D-ribosyl)imidazole-4-carboxamide from 5-amino-1-(5-phospho-D-ribosyl)imidazole-4-carboxylate
Step 2 of 2: adenylosuccinate lyase (EC 4.3.2.2). Genes: BDZ85DRAFT_207040 (A0A6A6FZN7)
  N(6)-(1,2-dicarboxyethyl)-AMP = fumarate + AMP [RHEA:16853]
  (2S)-2-[5-amino-1-(5-phospho-beta-D-ribosyl)imidazole-4-carboxamido]succinate = 5-amino-1-(5-phospho-beta-D-ribosyl)imidazole-4-carboxamide + fumarate [RHEA:23920]

Sub-pathway: IMP from 5-formamido-1-(5-phospho-D-ribosyl)imidazole-4-carboxamide
Step 1 of 1: IMP cyclohydrolase (EC 3.5.4.10); phosphoribosylaminoimidazolecarboxamide formyltransferase (EC 2.1.2.3). Genes: BDZ85DRAFT_264948 (A0A6A6G8X5)
  IMP + H2O = 5-formamido-1-(5-phospho-D-ribosyl)imidazole-4-carboxamide [RHEA:18445]
  (6R)-10-formyltetrahydrofolate + 5-amino-1-(5-phospho-beta-D-ribosyl)imidazole-4-carboxamide = 5-formamido-1-(5-phospho-D-ribosyl)imidazole-4-carboxamide + (6S)-5,6,7,8-tetrahydrofolate [RHEA:22192]

Sub-pathway: N(1)-(5-phospho-D-ribosyl)glycinamide from 5-phospho-alpha-D-ribose 1-diphosphate
Step 1 of 2: amidophosphoribosyltransferase (EC 2.4.2.14). Genes: BDZ85DRAFT_217231 (A0A6A6GDA1)
  5-phospho-beta-D-ribosylamine + L-glutamate + diphosphate = 5-phospho-alpha-D-ribose 1-diphosphate + L-glutamine + H2O [RHEA:14905]

Not placed at a step:
Member: homoserine kinase (EC 2.7.1.39). Genes: BDZ85DRAFT_75778 (A0A6A6GL75)
  L-homoserine + ATP = O-phospho-L-homoserine + ADP + H(+) [RHEA:13985]
Other members. Genes: BDZ85DRAFT_303692 (A0A6A6G4F8)
